A KEGG organism pathway
Organism: Congregicoccus parvus (Prokaryotes > Bacteria > Verrucomicrobiota > Congregicoccus)
Derived from the reference map by orthology, which does not show that the pathway is active here.
Only part of this genome's gene assignments is listed here.

[Reactions]
5-Oxoproline => L-Glutamate. ATP + 5-Oxoproline + 2 H2O <=> ADP + Orthophosphate + L-Glutamate (R00251, EC 3.5.2.9). Catalysed by 5-oxoprolinase (ATP-hydrolysing): ASA1KI_02040.
Glutathione => Cys-Gly + L-Glutamate. Glutathione + H2O <=> Cys-Gly + L-Glutamate (R00494, EC 3.4.19.13). Catalysed by gamma-glutamyltranspeptidase / glutathione hydrolase: ggt_1 (ASA1KI_02760), ggt_2 (ASA1KI_13410), ggt_3 (ASA1KI_27980), ggt_4 (ASA1KI_29350).
Glutathione + L-Amino acid => (5-L-Glutamyl)-L-amino acid + Cys-Gly. Glutathione + L-Amino acid <=> Cys-Gly + (5-L-Glutamyl)-L-amino acid (R01262, EC 2.3.2.2). Catalysed by gamma-glutamyltranspeptidase / glutathione hydrolase: ggt_1, ggt_2, ggt_3, ggt_4.
R-S-Glutathione => R-S-Cysteinylglycine + L-Glutamate. R-S-Glutathione + H2O <=> R-S-Cysteinylglycine + L-Glutamate (R03916, EC 2.3.2.2). Catalysed by gamma-glutamyltranspeptidase / glutathione hydrolase: ggt_1, ggt_2, ggt_3, ggt_4.
NADP+ => NADPH. Isocitrate + NADP+ <=> 2-Oxoglutarate + CO2 + NADPH + H+ (R00267, EC 1.1.1.42). Catalysed by isocitrate dehydrogenase: ASA1KI_40500.
NADP+ => NADPH. 6-Phospho-D-gluconate + NADP+ <=> D-Ribulose 5-phosphate + CO2 + NADPH + H+ (R01528, EC 1.1.1.44). Catalysed by 6-phosphogluconate dehydrogenase: gndA (ASA1KI_07580).
NADP+ => NADPH. beta-D-Glucose 6-phosphate + NADP+ <=> D-Glucono-1,5-lactone 6-phosphate + NADPH + H+ (R02736, EC 1.1.1.363, 1.1.1.49). Catalysed by glucose-6-phosphate 1-dehydrogenase: zwf (ASA1KI_41490).

Name of this pathway: Glutathione metabolism - Congregicoccus parvus
KEGG pathway oba00480
Class: Metabolism > Metabolism of other amino acids
